Organism: Marchantia polymorpha
Source: MapMan bin assignment (PLAZA 5.0)

Genes assigned to this bin (1):
- Mapoly0097s0091

MapMan bin: Cell wall organisation > hemicellulose > xylan > modification and degradation > endo-beta-1,4-xylanase
Identifier: 21.2.2.2.4
Parent bin: Cell wall organisation > hemicellulose > xylan > modification and degradation
